MAP3K8: predicted functional interactions
Reactome functional interaction network. Organism: Homo sapiens.

MAP3K8 has a predicted functional interaction (classifier score) with HSPA1A (0.89), HSPA8 (0.89), MAP3K1 (0.91), MAP3K13 (0.90), MAP3K15 (0.92), MAP3K3 (0.93), MAP3K6 (0.92), NFKB2 (0.90), RIPK1 (0.93), TRAF2 (0.89).